EMBL GEMs Azospirillum brasilense Sp 7: Citric Acid Cycle
Organism: Azospirillum brasilense Sp 7
10 reactions and 15 genes.
The model file names no subsystems; reactions are grouped by the subsystem or pathway that their identifiers have in BiGG, VMH, KEGG or MetaCyc, so a group may be only a fragment of its pathway.

- CoA + S Succinyldihydrolipoamide -> Succinyl-CoA + Dihydrolipoamide in the cytosol. Oxoglutarate dehydrogenase (dihydrolipoamide S-succinyltransferase) (EC 2.3.1.61), encoded by odhB [WP_059398575_1].
- ATP + CoA + Succinate <-> ADP + Phosphate + Succinyl-CoA in the cytosol. Succinyl-CoA synthetase (ADP-forming) (EC 6.2.1.5), encoded by (WP_035679914.1 and OH82_RS07205 [WP_035683067_1]) or (OH82_RS07205 [WP_035683067_1] and OH82_RS07200 [WP_035683069_1]) or (sucD [WP_059398577_1] and sucC [WP_059398761_1]).
- Fumarate + H2O <-> L-Malate in the cytosol. Fumarase (EC 4.2.1.2), encoded by fumC [WP_035672491_1] or OH82_RS23910 [WP_035674690_1].
- L-Malate + NAD+ <-> H+ + NADH + Oxaloacetate in the cytosol. Malate dehydrogenase (EC 1.1.1.37), encoded by mdh [WP_035675841_1] or OH82_RS12935 [WP_059398483_1].
- Acetyl-CoA + H2O + Oxaloacetate -> Citrate + CoA + H+ in the cytosol. Citrate synthase (EC 2.3.3.3), encoded by gltA [WP_059398731_1] or gltA [WP_059399524_1].
- Citrate <-> Isocitrate in the cytosol. Aconitase (EC 4.2.1.3), encoded by acnA [WP_035671027_1] or acnB [WP_035677310_1].
- Cis-Aconitate + H2O <-> Isocitrate in the cytosol. Aconitase (half-reaction B, Isocitrate hydro-lyase) (EC 4.2.1.3), encoded by acnA [WP_035671027_1] or acnB [WP_035677310_1].
- Isocitrate + NADP+ <-> 2-Oxoglutarate + CO2 + NADPH in the cytosol. Isocitrate dehydrogenase (NADP) (EC 1.1.1.42), encoded by OH82_RS27110 [WP_059398852_1].
- Citrate <-> Cis-Aconitate + H2O in the cytosol. Aconitase (half-reaction A, Citrate hydro-lyase) (EC 4.2.1.3), encoded by acnA [WP_035671027_1] or acnB [WP_035677310_1].
- Citrate -> Acetate + Oxaloacetate in the cytosol. Citrate lyase (EC 4.1.3.6), encoded by OH82_RS25940 [WP_051140120_1].